Organism: Methanimicrococcus blatticola. Proteins placed by automatic annotation (unreviewed entries).

Member: [trimethylamine--corrinoid protein] Co-methyltransferase (EC 2.1.1.250). Genes: C7391_1558 (A0A484F291)
  Co(I)-[trimethylamine-specific corrinoid protein] + trimethylamine + H(+) = methyl-Co(III)-[trimethylamine-specific corrinoid protein] + dimethylamine [RHEA:39287]

Pathway: methanogenesis from trimethylamine (one-carbon metabolism) in Methanimicrococcus blatticola.
